Fatty acid biosynthesis in Hymenobacter daecheongensis DSM 21074

Class: Lipid metabolism. Proteins placed by automatic annotation (unreviewed entries).

Member: beta-ketoacyl-[acyl-carrier-protein] synthase III (EC 2.3.1.180). Genes: fabH (SAMN02745146_1630, A0A1M6EB51), fabH (SAMN02745146_3280, A0A1M6JV82)
  malonyl-[ACP] + acetyl-CoA + H(+) = 3-oxobutanoyl-[ACP] + CO2 + CoA [RHEA:12080]
Member: 3-oxoacyl-[acyl-carrier-protein] reductase (EC 1.1.1.100). Genes: SAMN02745146_0124 (A0A1M6M0F5)
  a (3R)-hydroxyacyl-[ACP] + NADP(+) = a 3-oxoacyl-[ACP] + NADPH + H(+) [RHEA:17397]
Member: beta-ketoacyl-[acyl-carrier-protein] synthase I (EC 2.3.1.41); beta-ketoacyl-[acyl-carrier-protein] synthase II (EC 2.3.1.179). Genes: SAMN02745146_2303 (A0A1M6GLB2)
  a fatty acyl-[ACP] + malonyl-[ACP] + H(+) = a 3-oxoacyl-[ACP] + holo-[ACP] + CO2 [RHEA:22836]
  (9Z)-hexadecenoyl-[ACP] + malonyl-[ACP] + H(+) = 3-oxo-(11Z)-octadecenoyl-[ACP] + holo-[ACP] + CO2 [RHEA:55040]
Other members. Genes: acpP (SAMN02745146_0533, A0A1M6A7K8), SAMN02745146_1632 (A0A1M6EBA1), acpP (SAMN02745146_2304, A0A1M6GLL8)
